Organism: Pandoraea nosoerga. Proteins placed by automatic annotation (unreviewed entries).

Sub-pathway: L-alanine and anthranilate from L-kynurenine
Step 1 of 1: kynureninase (EC 3.7.1.3). Genes: kynU (PNO31109_03783, A0A5E4XCT0)
  3-hydroxy-L-kynurenine + H2O = 3-hydroxyanthranilate + L-alanine + H(+) [RHEA:25143]
  L-kynurenine + H2O = anthranilate + L-alanine + H(+) [RHEA:16813]

Pathway: L-kynurenine degradation (amino-acid degradation) in Pandoraea nosoerga.
